L-phenylalanine degradation in Pseudovirgaria hyperparasitica

Class: Amino-acid degradation. Proteins placed by automatic annotation (unreviewed entries).

Sub-pathway: acetoacetate and fumarate from L-phenylalanine
Step 6 of 6: fumarylacetoacetase (EC 3.7.1.2). Genes: EJ05DRAFT_434470 (A0A6A6WHN9)
  4-fumarylacetoacetate + H2O = acetoacetate + fumarate + H(+) [RHEA:10244]

Not placed at a step:
Other members. Genes: EJ05DRAFT_478958 (A0A6A6VZP4), EJ05DRAFT_448201 (A0A6A6WI74)
